A KEGG organism pathway
Organism: Nitrosopumilus ureiphilus (Prokaryotes > Archaea > Nitrososphaerota > Nitrosopumilus)
Derived from the reference map by orthology, which does not show that the pathway is active here.

Reactions
- Glycerone phosphate => sn-Glycerol 1-phosphate. sn-Glycerol 1-phosphate + NAD+ <=> Glycerone phosphate + NADH + H+ (R05679, EC 1.1.1.261). Catalysed by glycerol-1-phosphate dehydrogenase [NAD(P)+]: C5F50_12260.
- sn-Glycerol 1-phosphate => 3-(O-Geranylgeranyl)-sn-glycerol 1-phosphate. Geranylgeranyl diphosphate + sn-Glycerol 1-phosphate <=> Diphosphate + 3-(O-Geranylgeranyl)-sn-glycerol 1-phosphate (R04158, EC 2.5.1.41). Catalysed by phosphoglycerol geranylgeranyltransferase: C5F50_12615.
- 3-(O-Geranylgeranyl)-sn-glycerol 1-phosphate => 2,3-Bis-(O-geranylgeranyl)-sn-glycerol 1-phosphate. Geranylgeranyl diphosphate + 3-(O-Geranylgeranyl)-sn-glycerol 1-phosphate <=> Diphosphate + 2,3-Bis-(O-geranylgeranyl)-sn-glycerol 1-phosphate (R04520, EC 2.5.1.42). Catalysed by geranylgeranylglycerol-phosphate geranylgeranyltransferase: C5F50_03160.
- 2,3-Bis-(O-geranylgeranyl)-sn-glycerol 1-phosphate => 2,3-Bis-(O-phytanyl)-sn-glycerol 1-phosphate. 2,3-Bis-(O-phytanyl)-sn-glycerol 1-phosphate + 8 NAD+ <=> 2,3-Bis-(O-geranylgeranyl)-sn-glycerol 1-phosphate + 8 NADH + 8 H+ (R10325, EC 1.3.1.101). Catalysed by digeranylgeranylglycerophospholipid reductase: C5F50_04660.
- 2,3-Bis-(O-geranylgeranyl)-sn-glycerol 1-phosphate => 2,3-Bis-(O-phytanyl)-sn-glycerol 1-phosphate. 2,3-Bis-(O-phytanyl)-sn-glycerol 1-phosphate + 8 NADP+ <=> 2,3-Bis-(O-geranylgeranyl)-sn-glycerol 1-phosphate + 8 NADPH + 8 H+ (R10326, EC 1.3.1.101). Catalysed by digeranylgeranylglycerophospholipid reductase: C5F50_04660.
- 2,3-Bis-(O-geranylgeranyl)-sn-glycerol 1-phosphate => 2,3-Bis-(O-phytanyl)-sn-glycerol 1-phosphate. 2,3-Bis-(O-phytanyl)-sn-glycerol 1-phosphate + Acceptor <=> 2,3-Bis-(O-geranylgeranyl)-sn-glycerol 1-phosphate + Reduced acceptor (R10331, EC 1.3.7.11). Catalysed by digeranylgeranylglycerophospholipid reductase: C5F50_04660.
- Glycerone phosphate => sn-Glycerol 1-phosphate. sn-Glycerol 1-phosphate + NADP+ <=> Glycerone phosphate + NADPH + H+ (R05680, EC 1.1.1.261). Catalysed by glycerol-1-phosphate dehydrogenase [NAD(P)+]: C5F50_12260.

The pathway described above: Glycerophospholipid metabolism - Nitrosopumilus ureiphilus
KEGG pathway nue00564
Class: Metabolism > Lipid metabolism
